L-isoleucine biosynthesis in Helicobacter ganmani

Class: Amino-acid biosynthesis. Proteins placed by automatic annotation (unreviewed entries).

Sub-pathway: L-isoleucine from 2-oxobutanoate
Step 1 of 4: acetolactate synthase (EC 2.2.1.6). Genes: CQA43_04385 (A0A3D8IDV8), CQA43_04390 (A0A3D8IE30)
  2 pyruvate + H(+) = (2S)-2-acetolactate + CO2 [RHEA:25249]
Step 2 of 4: ketol-acid reductoisomerase (NADP(+)) (EC 1.1.1.86); ketol-acid reductoisomerase [NAD(P)(+)] (EC 1.1.1.383). Genes: ilvC (CQA43_06535, A0A3D8IBN5)
  (2R)-2,3-dihydroxy-3-methylbutanoate + NADP(+) = (2S)-2-acetolactate + NADPH + H(+) [RHEA:22068]
  (2R,3R)-2,3-dihydroxy-3-methylpentanoate + NADP(+) = (S)-2-ethyl-2-hydroxy-3-oxobutanoate + NADPH + H(+) [RHEA:13493]
Step 3 of 4: dihydroxy-acid dehydratase (EC 4.2.1.9). Genes: ilvD (CQA43_03130, A0A3D8IFZ1)
  (2R,3R)-2,3-dihydroxy-3-methylpentanoate = (S)-3-methyl-2-oxopentanoate + H2O [RHEA:27694]
  (2R)-2,3-dihydroxy-3-methylbutanoate = 3-methyl-2-oxobutanoate + H2O [RHEA:24809]
Step 4 of 4: branched-chain-amino-acid transaminase (EC 2.6.1.42). Genes: ilvE (CQA43_03185, A0A3D8IG02)
  L-leucine + 2-oxoglutarate = 4-methyl-2-oxopentanoate + L-glutamate [RHEA:18321]
  L-valine + 2-oxoglutarate = 3-methyl-2-oxobutanoate + L-glutamate [RHEA:24813]
  L-isoleucine + 2-oxoglutarate = (S)-3-methyl-2-oxopentanoate + L-glutamate [RHEA:24801]
